Xam_rpfCGH_CSM_DEGs_workspace (davidoctaviobotero/Xpm_metabolic_model): Folate Metabolism
Organism: Xanthomonas phaseoli pv. manihotis str. CIO151
4 reactions and 3 genes.
The model file names no subsystems; reactions are grouped by the subsystem or pathway that their identifiers have in BiGG, VMH, KEGG or MetaCyc, so a group may be only a fragment of its pathway.

- 3 H2O + 2-Amino-4-hydroxy-6-(erythro-1,2,3-trihydroxypropyl)dihydropteridine triphosphate → 2 H+ + 3 Phosphate + Dihydroneopterin in the cytosol. Alkaline phosphatase  Dihydroneopterin (EC 3.1.3.1), encoded by 1185660.4.peg.1832.
- Nicotinamide adenine dinucleotide - reduced + CO2 + Ammonium + 5,10-Methylenetetrahydrofolate ⇌ Nicotinamide adenine dinucleotide + Glycine + 5,6,7,8-Tetrahydrofolate in the cytosol. Glycine Cleavage System (EC 1.4.4.2, 1.8.1.4, 2.1.2.10), encoded by 1185660.4.peg.3174.
- H+ + 10-Formyltetrahydrofolate ⇌ H2O + 5,10-Methenyltetrahydrofolate in the cytosol. Methenyltetrahydrofolate cyclohydrolase (EC 1.5.1.15, 3.5.4.9), encoded by 1185660.4.peg.2394 and 1185660.4.peg.2394.
- Nicotinamide adenine dinucleotide phosphate + 5,10-Methylenetetrahydrofolate ⇌ Nicotinamide adenine dinucleotide phosphate - reduced + 5,10-Methenyltetrahydrofolate in the cytosol. Methylenetetrahydrofolate dehydrogenase (NADP) (EC 1.5.1.5), encoded by 1185660.4.peg.2394 and 1185660.4.peg.2394.

Genes: 1185660.4.peg.1832, 1185660.4.peg.3174, 1185660.4.peg.2394